Biotin biosynthesis in Cyanobacterium aponinum PCC 10605

Class: Cofactor biosynthesis. Proteins placed by automatic annotation (unreviewed entries).

Sub-pathway: 7,8-diaminononanoate from 8-amino-7-oxononanoate (SAM route)
Step 1 of 1: adenosylmethionine--8-amino-7-oxononanoate transaminase (EC 2.6.1.62). Genes: bioA (Cyan10605_2479, K9Z7K1)
  (8S)-8-amino-7-oxononanoate + S-adenosyl-L-methionine = S-adenosyl-4-methylsulfanyl-2-oxobutanoate + (7R,8S)-7,8-diammoniononanoate [RHEA:16861]

Sub-pathway: biotin from 7,8-diaminononanoate
Step 1 of 2: dethiobiotin synthase (EC 6.3.3.3). Genes: bioD (Cyan10605_0017, K9Z1G5)
  (7R,8S)-7,8-diammoniononanoate + CO2 + ATP = (4R,5S)-dethiobiotin + ADP + phosphate + 3 H(+) [RHEA:15805]
  (7R,8S)-8-amino-7-(carboxyamino)nonanoate + ATP = (4R,5S)-dethiobiotin + ADP + phosphate + H(+) [RHEA:63684]
Step 2 of 2: biotin synthase (EC 2.8.1.6). Genes: bioB (Cyan10605_2710, K9Z8U5)
  (4R,5S)-dethiobiotin + (sulfur carrier)-SH + 2 reduced [2Fe-2S]-[ferredoxin] + 2 S-adenosyl-L-methionine = (sulfur carrier)-H + biotin + 2 5'-deoxyadenosine + 2 L-methionine + 2 oxidized [2Fe-2S]-[ferredoxin] [RHEA:22060]

Not placed at a step:
Member: 8-amino-7-oxononanoate synthase (EC 2.3.1.47). Genes: Cyan10605_2719 (K9Z6H7)
  6-carboxyhexanoyl-[ACP] + L-alanine + H(+) = (8S)-8-amino-7-oxononanoate + holo-[ACP] + CO2 [RHEA:42288]
